# Arginine biosynthesis - Miniphocaeibacter halophilus
KEGG pathway mhap00220
Organism: Miniphocaeibacter halophilus (Prokaryotes > Bacteria > other Bacillota > Miniphocaeibacter)
The steps and any description are KEGG's general ones. This genome's genes are matched to them by orthology.
Class: Metabolism > Amino acid metabolism

Arginine biosynthesis, ornithine => arginine (module M00844, complete in this genome):
(1) Carbamoyl phosphate + L-Ornithine => L-Citrulline. Carbamoyl phosphate + L-Ornithine <=> Orthophosphate + L-Citrulline (R01398, EC 2.1.3.3). Catalysed by ornithine carbamoyltransferase: argF (JFY71_04070).
(2) L-Citrulline + L-Aspartate => N-(L-Arginino)succinate. ATP + L-Citrulline + L-Aspartate <=> AMP + Diphosphate + N-(L-Arginino)succinate (R01954, EC 6.3.4.5). Catalysed by argininosuccinate synthase: JFY71_06760.
(3) N-(L-Arginino)succinate => L-Arginine + Fumarate. N-(L-Arginino)succinate <=> Fumarate + L-Arginine (R01086, EC 4.3.2.1). Catalysed by argininosuccinate lyase: argH (JFY71_06765).

Arginine biosynthesis, glutamate => acetylcitrulline => arginine (module M00845, partly present):
(1) L-Glutamate => N-Acetyl-L-glutamate. Acetyl-CoA + L-Glutamate <=> CoA + N-Acetyl-L-glutamate (R00259, EC 2.3.1.1). Catalysed by glutamate N-acetyltransferase / amino-acid N-acetyltransferase: argJ (JFY71_11015).
(2) N-Acetyl-L-glutamate => N-Acetyl-L-glutamate 5-phosphate. Reaction R02649. No gene is listed for this step.
(3) N-Acetyl-L-glutamate 5-phosphate => N-Acetyl-L-glutamate 5-semialdehyde. N-Acetyl-L-glutamate 5-semialdehyde + Orthophosphate + NADP+ <=> N-Acetyl-L-glutamate 5-phosphate + NADPH + H+ (R03443, EC 1.2.1.38). Catalysed by N-acetyl-gamma-glutamyl-phosphate reductase: JFY71_11020.
(4) N-Acetyl-L-glutamate 5-semialdehyde => N-Acetylornithine. N-Acetylornithine + 2-Oxoglutarate <=> N-Acetyl-L-glutamate 5-semialdehyde + L-Glutamate (R02283, EC 2.6.1.11). Catalysed by acetylornithine/N-succinyldiaminopimelate aminotransferase: JFY71_11005.
(5) N-Acetylornithine + Carbamoyl phosphate => N-Acetyl-L-citrulline. Reaction R07245. No gene is listed for this step.
(6) N-Acetyl-L-citrulline => L-Citrulline. Reaction R09107. No gene is listed for this step.
(7) L-Citrulline + L-Aspartate => N-(L-Arginino)succinate. Reaction R01954 (JFY71_06760), as in step 2 of module M00844.
(8) N-(L-Arginino)succinate => L-Arginine + Fumarate. Reaction R01086 (argH), as in step 3 of module M00844.

Further reactions:
- N-Acetylornithine <=> L-Ornithine. N-Acetylornithine + L-Glutamate <=> L-Ornithine + N-Acetyl-L-glutamate (R02282, EC 2.3.1.35). Catalysed by glutamate N-acetyltransferase / amino-acid N-acetyltransferase: argJ.
- L-Glutamate <=> Ammonia. L-Glutamate + NAD+ + H2O <=> 2-Oxoglutarate + Ammonia + NADH + H+ (R00243, EC 1.4.1.2). Catalysed by glutamate dehydrogenase: JFY71_10725.
- Ammonia <=> Carbamoyl phosphate. ATP + Ammonia + HCO3- <=> ADP + Carbamoyl phosphate + H2O (R00150, EC 2.7.2.2). Catalysed by carbamate kinase: arcC (JFY71_07270).
- L-Arginine <=> L-Citrulline. L-Arginine + H2O <=> L-Citrulline + Ammonia (R00552, EC 3.5.3.6). Catalysed by arginine deiminase: arcA (JFY71_04075).
- 2-Oxoglutarate => L-Glutamate. L-Aspartate + 2-Oxoglutarate <=> Oxaloacetate + L-Glutamate (R00355, EC 2.6.1.1). Catalysed by aspartate aminotransferase: JFY71_10010.

Modules complete in this genome:
- Arginine biosynthesis, ornithine => arginine (M00844)
